L-threonine biosynthesis in Sphingorhabdus lacus

Class: Amino-acid biosynthesis. Proteins placed by automatic annotation (unreviewed entries).

Sub-pathway: L-threonine from L-aspartate
Step 1 of 5: aspartate kinase (EC 2.7.2.4). Genes: EUU25_01085 (A0A6I6L4R1)
  L-aspartate + ATP = 4-phospho-L-aspartate + ADP [RHEA:23776]
Step 2 of 5: aspartate-semialdehyde dehydrogenase (EC 1.2.1.11). Genes: asd (EUU25_05215, A0A6I6L7X0)
  L-aspartate 4-semialdehyde + phosphate + NADP(+) = 4-phospho-L-aspartate + NADPH + H(+) [RHEA:24284]
Step 4 of 5: homoserine kinase (EC 2.7.1.39). Genes: thrB (EUU25_06795, A0A6I6LDE1)
  L-homoserine + ATP = O-phospho-L-homoserine + ADP + H(+) [RHEA:13985]
Step 5 of 5: threonine synthase (EC 4.2.3.1). Genes: EUU25_13115 (A0A6I6L9G9)
  O-phospho-L-homoserine + H2O = L-threonine + phosphate [RHEA:10840]

Not placed at a step:
Other members. Genes: EUU25_11960 (A0A6I6LAZ2)
